One subsystem of AGORA2 Ruminococcus callidus ATCC 2776001, a genome-scale metabolic model of Ruminococcus callidus ATCC 2776001, version 2.01: 18 reactions and 2 genes.

1. Hydrolysis of L-alanyl-L-aspartate, EC 3.4.11.23
   L-alanyl-L-aspartate + H2O <-> L-alanine + L-aspartate  (cytosol)
   Genes: g.215865.CDS.261 or g.215865.CDS.1117

2. Hydrolysis of L-alanyl-L-glutamine, EC 3.4.11.23
   L-alanyl-L-glutamine + H2O <-> L-alanine + L-glutamine  (cytosol)
   Genes: g.215865.CDS.261 or g.215865.CDS.1117

3. Hydrolysis of L-alanyl-L-glutamate, EC 3.4.11.23
   L-alanyl-L-glutamate + H2O <-> L-alanine + L-glutamate  (cytosol)
   Genes: g.215865.CDS.261 or g.215865.CDS.1117

4. Hydrolysis of L-alanylglycine, EC 3.4.11.23
   L-alanylglycine + H2O <-> L-alanine + Glycine  (cytosol)
   Genes: g.215865.CDS.261 or g.215865.CDS.1117

5. Hydrolysis of L-alanyl-L-histidine, EC 3.4.11.23
   L-alanyl-L-histidine + H2O <-> L-alanine + L-histidine  (cytosol)
   Genes: g.215865.CDS.261 or g.215865.CDS.1117

6. Hydrolysis of L-alanyl-L-leucine, EC 3.4.11.23
   L-alanyl-L-leucine + H2O <-> L-alanine + L-leucine  (cytosol)
   Genes: g.215865.CDS.261 or g.215865.CDS.1117

7. Hydrolysis of L-alanyl-L-threonine, EC 3.4.11.23
   L-alanyl-L-threonine + H2O <-> L-alanine + L-threonine  (cytosol)
   Genes: g.215865.CDS.261 or g.215865.CDS.1117

8. Hydrolysis of L-methionyl-L-alanine, EC 3.4.11.23
   H2O + L-methionyl-L-alanine <-> L-alanine + L-methionine  (cytosol)
   Genes: g.215865.CDS.261 or g.215865.CDS.1117

9. Hydrolysis of Glycyl-L-methionine, EC 3.4.11.23
   Glycyl-L-methionine + H2O <-> Glycine + L-methionine  (cytosol)
   Genes: g.215865.CDS.261 or g.215865.CDS.1117

10. Hydrolysis of Glycyl-L-asparagine, EC 3.4.11.23
   Glycyl-L-asparagine + H2O <-> L-asparagine + Glycine  (cytosol)
   Genes: g.215865.CDS.261 or g.215865.CDS.1117

11. Hydrolysis of Glycyl-L-aspartate, EC 3.4.11.23
   Glycyl-L-aspartate + H2O <-> L-aspartate + Glycine  (cytosol)
   Genes: g.215865.CDS.261 or g.215865.CDS.1117

12. Hydrolysis of Glycyl-L-glutamine, EC 3.4.11.23
   Glycyl-L-glutamine + H2O <-> L-glutamine + Glycine  (cytosol)
   Genes: g.215865.CDS.261 or g.215865.CDS.1117

13. Hydrolysis of Glycyl-L-glutamate, EC 3.4.11.23
   Glycyl-L-glutamate + H2O <-> L-glutamate + Glycine  (cytosol)
   Genes: g.215865.CDS.261 or g.215865.CDS.1117

14. Hydrolysis of Glycylleucine, EC 3.4.11.2
   Glycylleucine + H2O <-> Glycine + L-leucine  (cytosol)
   Genes: g.215865.CDS.261 or g.215865.CDS.1117

15. Hydrolysis of Glycylphenylalanine, EC 3.4.11.2
   Glycylphenylalanine + H2O <-> Glycine + L-phenylalanine  (cytosol)
   Genes: g.215865.CDS.261 or g.215865.CDS.1117

16. Hydrolysis of Prolylglycine, EC 3.4.13.18
   Glycylproline + H2O <-> Glycine + L-proline  (cytosol)
   Genes: g.215865.CDS.261 or g.215865.CDS.1117

17. Hydrolysis of Glycyl-L-tyrosine, EC 3.4.11.23
   Glycyl-L-tyrosine + H2O <-> Glycine + L-tyrosine  (cytosol)
   Genes: g.215865.CDS.261 or g.215865.CDS.1117

18. Gly-Cys aminopeptidase
   Gly-Cys + H2O -> L-cysteine + Glycine  (cytosol)
   Genes: g.215865.CDS.261 or g.215865.CDS.1117

Subsystem: Peptide metabolism